# Streptomycin biosynthesis - Chryseobacterium gotjawalense
KEGG pathway chrc00521
Organism: Chryseobacterium gotjawalense (Prokaryotes > Bacteria > Bacteroidota > Chryseobacterium)
Projected from a reference pathway through KEGG orthologs, so not all of it need apply to this organism.
Class: Metabolism > Biosynthesis of other secondary metabolites

dTDP-L-Rha biosynthesis, Glc-1P => dTDP-L-Rha (module M00793, complete in this genome)
1) D-Glucose 1-phosphate => dTDP-glucose. dTTP + D-Glucose 1-phosphate <=> Diphosphate + dTDP-glucose (R02328, EC 2.7.7.24). Catalysed by glucose-1-phosphate thymidylyltransferase: rfbA (QGN23_07140), QGN23_08750.
2) dTDP-glucose => dTDP-4-oxo-6-deoxy-D-glucose. dTDP-glucose <=> dTDP-4-oxo-6-deoxy-D-glucose + H2O (R06513, EC 4.2.1.46). Catalysed by dTDP-glucose 4,6-dehydratase: rfbB (QGN23_07150).
3) dTDP-4-oxo-6-deoxy-D-glucose <=> dTDP-4-dehydro-beta-L-rhamnose (R06514, EC 5.1.3.13). Catalysed by dTDP-4-dehydrorhamnose 3,5-epimerase: rfbC (QGN23_07155).
4) dTDP-4-dehydro-beta-L-rhamnose => dTDP-L-rhamnose. dTDP-L-rhamnose + NADP+ <=> dTDP-4-dehydro-beta-L-rhamnose + NADPH + H+ (R02777, EC 1.1.1.133). Catalysed by dTDP-4-dehydrorhamnose reductase: rfbD (QGN23_08855).

Further reactions
- D-Glucose 1-phosphate <=> D-Glucose 6-phosphate (R08639, EC 5.4.2.2). Catalysed by phosphoglucomutase: QGN23_02225.
- D-Glucose => D-Glucose 6-phosphate. ATP + D-Glucose <=> ADP + D-Glucose 6-phosphate (R00299, EC 2.7.1.2). Catalysed by glucokinase: QGN23_01990, glk (QGN23_06265); glucokinase: QGN23_09705.

Modules complete in this genome
- dTDP-L-Rha biosynthesis, Glc-1P => dTDP-L-Rha (M00793)
